# Ribosome - Clostridium saccharolyticum WM1
KEGG pathway csh03010
Organism: Clostridium saccharolyticum WM1 (Prokaryotes > Bacteria > Clostridia > Lacrimispora)
Projected from a reference pathway through KEGG orthologs, so not all of it need apply to this organism.
Class: Genetic Information Processing > Translation

Genes:
  Closa_4090: RNA binding S1 domain protein [K02945]
  Closa_1846: ribosomal protein S2 [K02967]
  Closa_3761: ribosomal protein S3 [K02982]
  Closa_3739: ribosomal protein S4 [K02986]
  Closa_3750: ribosomal protein S5 [K02988]
  Closa_0231: ribosomal protein S6 [K02990]
  Closa_3782: ribosomal protein S7 [K02992]
  Closa_3753: ribosomal protein S8 [K02994]
  Closa_3729: ribosomal protein S9 [K02996]
  Closa_3768: ribosomal protein S10 [K02946]
  Closa_3740: 30S ribosomal protein S11 [K02948]
  Closa_3783: ribosomal protein S12 [K02950]
  Closa_3741: 30S ribosomal protein S13 [K02952]
  Closa_3754: ribosomal protein S14 [K02954]
  Closa_3040: ribosomal protein S15 [K02956]
  Closa_2109: ribosomal protein S16 [K02959]
  Closa_3758: 30S ribosomal protein S17 [K02961]
  Closa_0233: ribosomal protein S18 [K02963]
  Closa_3763: ribosomal protein S19 [K02965]
  Closa_0873: ribosomal protein S20 [K02968]
  Closa_2072: ribosomal protein S21 [K02970]
  Closa_0411: ribosomal protein L1 [K02863]
  Closa_3764: ribosomal protein L2 [K02886]
  Closa_3767: 50S ribosomal protein L3 [K02906]
  Closa_3766: ribosomal protein L4/L1e [K02926]
  Closa_3755: 50S ribosomal protein L5 [K02931]
  Closa_3752: ribosomal protein L6 [K02933]
  Closa_0413: ribosomal protein L7/L12 [K02935]
  Closa_0309: ribosomal protein L9 [K02939]
  Closa_0412: ribosomal protein L10 [K02864]
  Closa_0410: ribosomal protein L11 [K02867]
  Closa_3730: ribosomal protein L13 [K02871]
  Closa_3757: ribosomal protein L14 [K02874]
  Closa_3748: ribosomal protein L15 [K02876]
  Closa_3760: ribosomal protein L16 [K02878]
  Closa_3737: ribosomal protein L17 [K02879]
  Closa_3751: ribosomal protein L18 [K02881]
  Closa_2105: ribosomal protein L19 [K02884]
  Closa_2294: ribosomal protein L20 [K02887]
  Closa_2000: ribosomal protein L21 [K02888]
  Closa_3762: ribosomal protein L22 [K02890]
  Closa_3765: Ribosomal protein L25/L23 [K02892]
  Closa_3756: ribosomal protein L24 [K02895]
  Closa_2899: ribosomal 5S rRNA E-loop binding protein Ctc/L25/TL5 [K02897]
  Closa_2002: ribosomal protein L27 [K02899]
  Closa_1957: ribosomal protein L28 [K02902]
  Closa_3759: ribosomal protein L29 [K02904]
  Closa_3749: ribosomal protein L30 [K02907]
  Closa_0429: ribosomal protein L31 [K02909]
  Closa_1896: ribosomal protein L32 [K02911]
  Closa_0407: ribosomal protein L33 [K02913]
  Closa_4300: ribosomal protein L34 [K02914]
  Closa_2295: ribosomal protein L35 [K02916]
  Closa_3742: ribosomal protein L36 [K02919]
  Closa_R0083: 16S ribosomal RNA [K01977]
  Closa_R0021: 16S ribosomal RNA [K01977]
  Closa_R0013: 16S ribosomal RNA [K01977]
  Closa_R0026: 16S ribosomal RNA [K01977]
  Closa_R0040: 16S ribosomal RNA [K01977]
  Closa_R0002: 16S ribosomal RNA [K01977]
  Closa_R0043: 23S ribosomal RNA [K01980]
  Closa_R0079: 23S ribosomal RNA [K01980]
  Closa_R0004: 23S ribosomal RNA [K01980]
  Closa_R0023: 23S ribosomal RNA [K01980]
  Closa_R0029: 23S ribosomal RNA [K01980]
  Closa_R0017: 23S ribosomal RNA [K01980]
  Closa_R0003: 5S ribosomal RNA [K01985]
  Closa_R0014: 5S ribosomal RNA [K01985]
  Closa_R0082: 5S ribosomal RNA [K01985]
  Closa_R0027: 5S ribosomal RNA [K01985]
  Closa_R0041: 5S ribosomal RNA [K01985]
  Closa_R0022: 5S ribosomal RNA [K01985]
